Target: Vps35l
Organism: Rattus norvegicus (translated from human by orthology)
Evidence: text mining, prediction, high-throughput screens or automatic expansion of pathway diagrams; not curated as such by hand
Identifier: A0A8I6AHK5

Text-mined or predicted regulation:
1. Transcription factors without a cited paper, each regulates transcription of Vps35l: A0A8I5ZMQ8 [ARACNe-GTEx, PAZAR, DoRothEA confidence D]; E2f2 [RegNetwork, TRED, DoRothEA confidence D]; Egr1, Ets1, Fos, Foxa1, Gata3, Hnf4a, Mitf, Runx1, Tfap2c [PAZAR, DoRothEA confidence D]; Foxp1 [HOCOMOCO, PAZAR, DoRothEA confidence C]; Yy1 [ENCODE-proximal]